Ligand: Col11a1
Organism: Rattus norvegicus
Protein name: Collagen alpha-1(XI) chain

Receptors in cell-cell communication lists:
1. Ddr2: listed by ConnectomeDB2025; inferred from the human pair; PMID 36233024
2. Itga2: listed by ConnectomeDB2025; inferred from the human pair; PMID 36233024
3. Itgb1 (Integrin beta-1): listed by ConnectomeDB2025; inferred from the human pair; PMID 36233024